# DNA replication - Rhodomicrobium vannielii
KEGG pathway rva03030
Organism: Rhodomicrobium vannielii (Prokaryotes > Bacteria > Alphaproteobacteria > Rhodomicrobium)
Projected from a reference pathway through KEGG orthologs, so not all of it need apply to this organism.
Class: Genetic Information Processing > Replication and repair

[Genes]
Rvan_2687: DNA polymerase III, epsilon subunit [K02342; EC 2.7.7.7]
Rvan_1983: DNA polymerase III, alpha subunit [K02337; EC 2.7.7.7]
Rvan_1574: DNA polymerase III, subunits gamma and tau [K02343; EC 2.7.7.7]
Rvan_2337: DNA polymerase III subunit delta' [K02341; EC 2.7.7.7]
Rvan_2866: DNA polymerase III, delta subunit [K02340; EC 2.7.7.7]
Rvan_2172: DNA polymerase III chi subunit HolC [K02339; EC 2.7.7.7]
Rvan_0003: DNA polymerase III, beta subunit [K02338; EC 2.7.7.7]
Rvan_0944: replicative DNA helicase [K02314; EC 5.6.2.3]
Rvan_0309: DNA primase [K02316; EC 2.7.7.101]
Rvan_3341: single-strand binding protein [K03111]
Rvan_3400: Ribonuclease H [K03469; EC 3.1.26.4]
Rvan_0080: Ribonuclease H [K03470; EC 3.1.26.4]
Rvan_3193: DNA polymerase I [K02335; EC 2.7.7.7]
Rvan_2105: DNA ligase, NAD-dependent [K01972; EC 6.5.1.2]
